Tyrosine metabolism - Bradyrhizobium barranii subsp. barranii
KEGG pathway bban00350
Organism: Bradyrhizobium barranii subsp. barranii (Prokaryotes > Bacteria > Alphaproteobacteria > Bradyrhizobium)
Genes are placed on KEGG's reference pathway by orthology. The organism may not use every step.
Class: Metabolism > Amino acid metabolism

## Tyrosine degradation, tyrosine => homogentisate (module M00044, partly present)
(1) L-Tyrosine <=> 3-(4-Hydroxyphenyl)pyruvate. L-Tyrosine + 2-Oxoglutarate <=> 3-(4-Hydroxyphenyl)pyruvate + L-Glutamate (R00734, EC 2.6.1.1, 2.6.1.9). Catalysed by aspartate aminotransferase: J4G43_008890, J4G43_041955; histidinol-phosphate aminotransferase: J4G43_006990.
(2) 3-(4-Hydroxyphenyl)pyruvate => Homogentisate. 3-(4-Hydroxyphenyl)pyruvate + Oxygen <=> Homogentisate + CO2 (R02521, EC 1.13.11.27). Catalysed by 4-hydroxyphenylpyruvate dioxygenase: hppD (J4G43_003590).
(3) Homogentisate => 4-Maleylacetoacetate. Homogentisate + Oxygen <=> 4-Maleylacetoacetate (R02519, EC 1.13.11.5). Catalysed by homogentisate 1,2-dioxygenase: hmgA (J4G43_003570).
(4) 4-Maleylacetoacetate <=> 4-Fumarylacetoacetate (R03181, EC 5.2.1.2). Catalysed by maleylacetoacetate isomerase: maiA (J4G43_049160).
(5) 4-Fumarylacetoacetate => Acetoacetate + Fumarate. Acetoacetate + Fumarate <=> 4-Fumarylacetoacetate + H2O (R01364, EC 3.7.1.2). Catalysed by fumarylacetoacetase: fahA (J4G43_003575).

## Catecholamine biosynthesis, tyrosine => dopamine => noradrenaline => adrenaline (module M00042, partly present)
(1) L-Tyrosine => 3,4-Dihydroxy-L-phenylalanine. L-Tyrosine + Oxygen <=> 3,4-Dihydroxy-L-phenylalanine + H2O (R00731, EC 1.14.18.1). Catalysed by tyrosinase: J4G43_027030, J4G43_047670.
(2) 3,4-Dihydroxy-L-phenylalanine => Dopamine. 3,4-Dihydroxy-L-phenylalanine <=> Dopamine + CO2 (R02080, EC 4.1.1.28). Catalysed by aromatic-L-amino-acid/L-tryptophan decarboxylase: J4G43_035045.
(3) Dopamine => L-Noradrenaline. Reaction R02535. No gene is listed for this step.
(4) L-Noradrenaline => L-Adrenaline. Reaction R02533. No gene is listed for this step.

## Further reactions
- 2-Hydroxy-5-carboxymethylmuconate semialdehyde <=> 5-Carboxymethyl-2-hydroxymuconate. 2-Hydroxy-5-carboxymethylmuconate semialdehyde + NAD+ + H2O <=> 5-Carboxymethyl-2-hydroxymuconate + NADH + H+ (R04418, EC 1.2.1.60). Catalysed by 5-carboxymethyl-2-hydroxymuconic-semialdehyde dehydrogenase: hpaE (J4G43_016950).
- 5-Carboxymethyl-2-hydroxymuconate <=> 5-Carboxy-2-oxohept-3-enedioate (R04379, EC 5.3.3.10). Catalysed by 5-carboxymethyl-2-hydroxymuconate isomerase: J4G43_016955.
- 5,6-Dihydroxyindole => Indole-5,6-quinone. 2 5,6-Dihydroxyindole + Oxygen <=> 2 Indole-5,6-quinone + 2 H2O (R04884, EC 1.14.18.1). Catalysed by tyrosinase: J4G43_027030, J4G43_047670.
- L-Tyrosine => Tyramine. L-Tyrosine <=> Tyramine + CO2 (R00736, EC 4.1.1.28). Catalysed by aromatic-L-amino-acid/L-tryptophan decarboxylase: J4G43_035045.
- Tyramine => 4-Hydroxyphenylacetaldehyde. Tyramine + H2O + Oxygen <=> 4-Hydroxyphenylacetaldehyde + Ammonia + Hydrogen peroxide (R02382, EC 1.4.3.21, 1.4.3.4). Catalysed by monoamine oxidase: J4G43_001660, J4G43_007775; primary-amine oxidase: J4G43_026580.
- 2,5-Dihydroxybenzoate => Maleylpyruvate. 2,5-Dihydroxybenzoate + Oxygen <=> Maleylpyruvate (R02656, EC 1.13.11.4). Catalysed by gentisate 1,2-dioxygenase: J4G43_019935.
- 3-Fumarylpyruvate => Pyruvate + Fumarate. 3-Fumarylpyruvate + H2O <=> Fumarate + Pyruvate (R01085, EC 3.7.1.20). Catalysed by fumarylpyruvate hydrolase: J4G43_035525, J4G43_041825.
- L-Tyrosine => Dopaquinone. 3,4-Dihydroxy-L-phenylalanine + L-Tyrosine + Oxygen <=> Dopaquinone + 3,4-Dihydroxy-L-phenylalanine + H2O (R02078, EC 1.14.18.1). Catalysed by tyrosinase: J4G43_027030, J4G43_047670.
- 2-Hydroxyhepta-2,4-dienedioate => 2,4-Dihydroxyhept-2-enedioate. 2-Hydroxyhepta-2,4-dienedioate + H2O <=> 2,4-Dihydroxyhept-2-enedioate (R06897, EC 4.2.1.-). Catalysed by 2-oxo-hept-3-ene-1,7-dioate hydratase: hpaH (J4G43_004750), hpaH (J4G43_016960).
- 2,4-Dihydroxyhept-2-enedioate => Succinate semialdehyde. Succinate semialdehyde + Pyruvate <=> 2,4-Dihydroxyhept-2-enedioate (R01647, EC 4.1.2.52). Catalysed by 4-hydroxy-2-oxoheptanedioate aldolase: J4G43_016995, J4G43_034180.
- Succinate semialdehyde => Succinate. Succinate semialdehyde + NAD+ + H2O <=> Succinate + NADH + H+ (R00713, EC 1.2.1.16). Catalysed by succinate-semialdehyde dehydrogenase / glutarate-semialdehyde dehydrogenase: J4G43_000150, J4G43_014795.
- Succinate semialdehyde => Succinate. Succinate semialdehyde + NADP+ + H2O <=> Succinate + NADPH + H+ (R00714, EC 1.2.1.16, 1.2.1.79). Catalysed by succinate-semialdehyde dehydrogenase / glutarate-semialdehyde dehydrogenase: J4G43_000150, J4G43_014795.
- 2-Oxohept-3-enedioate => 2,4-Dihydroxyhept-2-enedioate. 2-Oxohept-3-enedioate + H2O <=> 2,4-Dihydroxyhept-2-enedioate (R04132, EC 4.2.1.-). Catalysed by 2-oxo-hept-3-ene-1,7-dioate hydratase: hpaH.
- Dopamine => 3,4-Dihydroxyphenylacetaldehyde. Dopamine + H2O + Oxygen <=> 3,4-Dihydroxyphenylacetaldehyde + Ammonia + Hydrogen peroxide (R04300, EC 1.4.3.21, 1.4.3.4). Catalysed by monoamine oxidase: J4G43_001660, J4G43_007775; primary-amine oxidase: J4G43_026580.
- 3-Methoxytyramine => 3-Methoxy-4-hydroxyphenylacetaldehyde. 3-Methoxytyramine + H2O + Oxygen <=> 3-Methoxy-4-hydroxyphenylacetaldehyde + Hydrogen peroxide + Ammonia (R04890, EC 1.4.3.4). Catalysed by monoamine oxidase: J4G43_001660, J4G43_007775.
- L-Noradrenaline => 3,4-Dihydroxymandelaldehyde. L-Noradrenaline + H2O + Oxygen <=> 3,4-Dihydroxymandelaldehyde + Ammonia + Hydrogen peroxide (R02532, EC 1.4.3.4). Catalysed by monoamine oxidase: J4G43_001660, J4G43_007775.
- L-Normetanephrine => 3-Methoxy-4-hydroxyphenylglycolaldehyde. L-Normetanephrine + H2O + Oxygen <=> 3-Methoxy-4-hydroxyphenylglycolaldehyde + Ammonia + Hydrogen peroxide (R04893, EC 1.4.3.4). Catalysed by monoamine oxidase: J4G43_001660, J4G43_007775.
- L-Adrenaline => 3,4-Dihydroxymandelaldehyde. L-Adrenaline + H2O + Oxygen <=> 3,4-Dihydroxymandelaldehyde + Methylamine + Hydrogen peroxide (R02919, EC 1.4.3.4). Catalysed by monoamine oxidase: J4G43_001660, J4G43_007775.
- L-Metanephrine => 3-Methoxy-4-hydroxyphenylglycolaldehyde. L-Metanephrine + H2O + Oxygen <=> 3-Methoxy-4-hydroxyphenylglycolaldehyde + Hydrogen peroxide + Methylamine (R04894, EC 1.4.3.4). Catalysed by monoamine oxidase: J4G43_001660, J4G43_007775.
- (R)-3-(4-Hydroxyphenyl)lactate <=> 3-(4-Hydroxyphenyl)pyruvate. (R)-3-(4-Hydroxyphenyl)lactate + NAD+ <=> 3-(4-Hydroxyphenyl)pyruvate + NADH + H+ (R03337, EC 1.1.1.237). Catalysed by hydroxycarboxylate dehydrogenase B: J4G43_016705, J4G43_016990.
- (R)-3-(4-Hydroxyphenyl)lactate <=> 3-(4-Hydroxyphenyl)pyruvate. (R)-3-(4-Hydroxyphenyl)lactate + NADP+ <=> 3-(4-Hydroxyphenyl)pyruvate + NADPH + H+ (R03339, EC 1.1.1.237). Catalysed by hydroxycarboxylate dehydrogenase B: J4G43_016705, J4G43_016990.
- 3,4-Dihydroxyphenylethyleneglycol <=> 3,4-Dihydroxymandelaldehyde. 3,4-Dihydroxyphenylethyleneglycol + NAD+ <=> 3,4-Dihydroxymandelaldehyde + NADH + H+ (R04880, EC 1.1.1.1). Catalysed by S-(hydroxymethyl)glutathione dehydrogenase / alcohol dehydrogenase: J4G43_037140, J4G43_048015; alcohol dehydrogenase, propanol-preferring: J4G43_005770, J4G43_016035, J4G43_023285.

## Compounds on the reference map, across all species
Pyruvate; Succinate; L-Tyrosine; Fumarate; Phenol; Acetoacetate; Succinate semialdehyde; 3,4-Dihydroxy-L-phenylalanine; Tyramine; Hydroquinone; Homogentisate; L-Noradrenaline; 2,5-Dihydroxybenzoate; 4-Hydroxyphenylacetate; L-Adrenaline; 4-Coumarate; Dopaquinone; 4-Maleylacetoacetate; 3,5-Diiodo-L-tyrosine; 4-Fumarylacetoacetate; 3,4-Dihydroxyphenylacetate; 3-(4-Hydroxyphenyl)pyruvate; Maleic acid; L-Dopachrome; Thyroxine; Rosmarinate; Maleylpyruvate; N-Methyltyramine; Triiodothyronine; 3-Fumarylpyruvate; 3-Iodo-L-tyrosine; 2-Oxohept-3-enedioate; 4-Chlorophenylacetate; Dopamine; 4-Hydroxyphenylacetaldehyde; (R)-3-(4-Hydroxyphenyl)lactate; 3,4-Dihydroxyphenylacetaldehyde; 3-(3,4-Dihydroxyphenyl)pyruvate; 5-Carboxy-2-oxohept-3-enedioate; 5,6-Dihydroxyindole-2-carboxylate; 5-Carboxymethyl-2-hydroxymuconate; 3-Amino-3-(4-hydroxyphenyl)propanoate; 2-Hydroxy-5-carboxymethylmuconate semialdehyde; 4-(L-Alanin-3-yl)-2-hydroxy-cis,cis-muconate 6-semialdehyde; 5-(L-Alanin-3-yl)-2-hydroxy-cis,cis-muconate 6-semialdehyde; 4-Hydroxyphenylacetyl-CoA; 2-Hydroxy-3-(4-hydroxyphenyl)propenoate; 3,4-Dihydroxyphenylethyleneglycol; 3,4-Dihydroxymandelaldehyde; 5,6-Dihydroxyindole; Indole-5,6-quinone; 3,4-Dihydroxymandelate; 3-Methoxy-4-hydroxyphenylacetaldehyde; Homovanillate; 3-Methoxy-4-hydroxyphenylglycolaldehyde; 3-Methoxy-4-hydroxymandelate; Gentisate aldehyde; 3-Methoxytyramine; L-Metanephrine; L-Normetanephrine; 3-Hydroxyphenylacetate; 3-Methoxy-4-hydroxyphenylethyleneglycol; 4-Hydroxyphenylacetylglutamic acid; p-Hydroxyphenylacetylglycine; 2-Hydroxyhepta-2,4-dienedioate; 2-Carboxy-2,3-dihydro-5,6-dihydroxyindole; 4-Hydroxyphenylethanol; Salidroside; Stizolobate; Stizolobinate; Hordenine; 2,4-Dihydroxyhept-2-enedioate; 3,4-Dihydroxyphenylpropanoate; Cysteinyldopa; Phaeomelanin; Eumelanin; 5,6-Indolequinone-2-carboxylic acid; (R)-3-(3,4-Dihydroxyphenyl)lactate

## Related pathways
- Citrate cycle (TCA cycle); Phenylalanine metabolism; Phenylalanine, tyrosine and tryptophan biosynthesis; Pyruvate metabolism; Dioxin degradation; Butanoate metabolism
